Organism: Linnemannia elongata AG-77. Proteins placed by automatic annotation (unreviewed entries).

Sub-pathway: protein N(6)-(lipoyl)lysine from lipoate
Step 1 of 2: lipoate--protein ligase (EC 6.3.1.20). Genes: K457DRAFT_14026 (A0A197KBF3)
  L-lysyl-[lipoyl-carrier protein] + (R)-lipoate + ATP = N(6)-[(R)-lipoyl]-L-lysyl-[lipoyl-carrier protein] + AMP + diphosphate + H(+) [RHEA:49288]

Pathway: protein lipoylation via exogenous pathway (protein modification) in Linnemannia elongata AG-77.
